Protein glycosylation in Microbacterium pseudoresistens

Class: Protein modification. Proteins placed by automatic annotation (unreviewed entries).

Other members. Genes: BKA02_000240 (A0A7Y9JLC7)
